Peptidoglycan recycling in Parasutterella excrementihominis YIT 11859

Class: Cell wall biogenesis. Proteins placed by automatic annotation (unreviewed entries).

Member: anhydro-N-acetylmuramic acid kinase (EC 2.7.1.170). Genes: anmK (HMPREF9439_02401, F3QN70)
  1,6-anhydro-N-acetyl-beta-muramate + ATP + H2O = N-acetyl-D-muramate 6-phosphate + ADP + H(+) [RHEA:24952]
Member: UDP-N-acetylmuramate L-alanyl-gamma-D-glutamyl-meso-2,6-diaminoheptanedioate ligase (EC 6.3.2.45). Genes: mpl (HMPREF9439_00663, F3QIB6)
  UDP-N-acetyl-alpha-D-muramate + L-alanyl-gamma-D-glutamyl-meso-2,6-diaminopimelate + ATP = UDP-N-acetyl-alpha-D-muramoyl-L-alanyl-gamma-D-glutamyl-meso-2,6-diaminopimelate + ADP + phosphate + H(+) [RHEA:29563]
Other members. Genes: nagZ (HMPREF9439_01284, F3QK27)
